Organism: Cyprinodon variegatus. Proteins placed by automatic annotation (unreviewed entries).

Member: gamma-glutamyltransferase (EC 2.3.2.2); glutathione gamma-glutamate hydrolase (EC 3.4.19.13). Genes: ENSCVAG00000022285.1 (A0A3Q2DJS9)
  an N-terminal (5-L-glutamyl)-[peptide] + an alpha-amino acid = 5-L-glutamyl amino acid + an N-terminal L-alpha-aminoacyl-[peptide] [RHEA:23904]
  glutathione + H2O = L-cysteinylglycine + L-glutamate [RHEA:28807]
  an S-substituted glutathione + H2O = an S-substituted L-cysteinylglycine + L-glutamate [RHEA:59468]
Member: glutathione gamma-glutamate hydrolase (EC 3.4.19.13); gamma-glutamyltransferase (EC 2.3.2.2). Genes: ENSCVAG00000020106.1 (A0A3Q2EFJ8), ENSCVAG00000022300.1 (A0A3Q2EIV8), ENSCVAG00000010024.1 (A0A3Q2FQR8)
  glutathione + H2O = L-cysteinylglycine + L-glutamate [RHEA:28807]
  an S-substituted glutathione + H2O = an S-substituted L-cysteinylglycine + L-glutamate [RHEA:59468]
  an N-terminal (5-L-glutamyl)-[peptide] + an alpha-amino acid = 5-L-glutamyl amino acid + an N-terminal L-alpha-aminoacyl-[peptide] [RHEA:23904]
Member: glutathione gamma-glutamate hydrolase (EC 3.4.19.13); gamma-glutamyltransferase (EC 2.3.2.2). Genes: ENSCVAG00000010024.1 (A0A3Q2CRK9)
  an S-substituted glutathione + H2O = an S-substituted L-cysteinylglycine + L-glutamate [RHEA:59468]
  glutathione + H2O = L-cysteinylglycine + L-glutamate [RHEA:28807]
  an N-terminal (5-L-glutamyl)-[peptide] + an alpha-amino acid = 5-L-glutamyl amino acid + an N-terminal L-alpha-aminoacyl-[peptide] [RHEA:23904]

Pathway: glutathione metabolism (sulfur metabolism) in Cyprinodon variegatus.
